GDP-L-fucose biosynthesis via de novo pathway in Theropithecus gelada

Class: Nucleotide-sugar biosynthesis. Proteins placed by automatic annotation (unreviewed entries).

Sub-pathway: GDP-L-fucose from GDP-alpha-D-mannose
Step 1 of 2: GDP-mannose 4,6-dehydratase (EC 4.2.1.47). Genes: ENSTGEG00000013034.1 (A0A8D2EZ07)
  GDP-alpha-D-mannose = GDP-4-dehydro-alpha-D-rhamnose + H2O [RHEA:23820]
Step 2 of 2: GDP-L-fucose synthase (EC 1.1.1.271). Genes: GFUS (A0A8D2FK51)
  GDP-beta-L-fucose + NADP(+) = GDP-4-dehydro-alpha-D-rhamnose + NADPH + H(+) [RHEA:18885]
